Organism: Massilia cavernae. Proteins placed by automatic annotation (unreviewed entries).

Member: glycerol-3-phosphate dehydrogenase [NAD(P)(+)] (EC 1.1.1.94); glycerol-3-phosphate dehydrogenase (NAD(+)) (EC 1.1.1.8). Genes: gpsA (D3872_16525, A0A418XQL8)
  sn-glycerol 3-phosphate + NAD(+) = dihydroxyacetone phosphate + NADH + H(+) [RHEA:11092]
  sn-glycerol 3-phosphate + NADP(+) = dihydroxyacetone phosphate + NADPH + H(+) [RHEA:11096]

Pathway: glycerophospholipid metabolism (membrane lipid metabolism) in Massilia cavernae.
